GMP biosynthesis in Paenibacillus vortex V453

Class: Purine metabolism. Proteins placed by automatic annotation (unreviewed entries).

Sub-pathway: GMP from XMP (L-Gln route)
Step 1 of 1: GMP synthase (glutamine-hydrolyzing) (EC 6.3.5.2). Genes: guaA (PVOR_06830, A0A2R9T041)
  XMP + L-glutamine + ATP + H2O = GMP + L-glutamate + AMP + diphosphate + 2 H(+) [RHEA:11680]
